Pentose and glucuronate interconversions - Ottowia oryzae
KEGG pathway otk00040
Organism: Ottowia oryzae (Prokaryotes > Bacteria > Betaproteobacteria > Ottowia)
Projected from a reference pathway through KEGG orthologs, so not all of it need apply to this organism.
Class: Metabolism > Carbohydrate metabolism

[Reactions]
* UDP-glucose <=> UDP-glucuronate. UDP-glucose + H2O + 2 NAD+ <=> UDP-glucuronate + 2 NADH + 2 H+ (R00286, EC 1.1.1.22). Catalysed by UDPglucose 6-dehydrogenase: C6570_04130.
* D-Glucose 1-phosphate => UDP-glucose. UTP + D-Glucose 1-phosphate <=> Diphosphate + UDP-glucose (R00289, EC 2.7.7.9). Catalysed by UTP--glucose-1-phosphate uridylyltransferase: galU (C6570_15500).
* D-Ribulose 5-phosphate <=> D-Xylulose 5-phosphate (R01529, EC 5.1.3.1). Catalysed by ribulose-phosphate 3-epimerase: rpe (C6570_01710).
